Propanoate degradation in Kribbella antibiotica

Class: Organic acid metabolism. Proteins placed by automatic annotation (unreviewed entries).

Member: aconitate hydratase (EC 4.2.1.3). Genes: acnA (E1263_20325, A0A4R4ZKP7)
  citrate = D-threo-isocitrate [RHEA:10336]
Member: methylisocitrate lyase (EC 4.1.3.30). Genes: prpB (E1263_01205, A0A4R5A192)
  (2S,3R)-3-hydroxybutane-1,2,3-tricarboxylate = pyruvate + succinate [RHEA:16809]
Member: 3-isopropylmalate dehydratase (EC 4.2.1.33). Genes: leuC (E1263_38670, A0A4R4YKI8), leuC (E1263_27350, A0A4R4ZAK6)
  (2R,3S)-3-isopropylmalate = (2S)-2-isopropylmalate [RHEA:32287]
